Gluconeogenesis in Xanthomonas theicola

Class: Carbohydrate biosynthesis. Proteins placed by automatic annotation (unreviewed entries).

Member: pyruvate, water dikinase (EC 2.7.9.2). Genes: XthCFBP4691_08885 (A0A2S6ZFX0)
  pyruvate + ATP + H2O = phosphoenolpyruvate + AMP + phosphate + 2 H(+) [RHEA:11364]
Member: glucose-6-phosphate isomerase (EC 5.3.1.9). Genes: pgi (XthCFBP4691_16025, A0A2S6ZC81)
  alpha-D-glucose 6-phosphate = beta-D-fructose 6-phosphate [RHEA:11816]
Member: triose-phosphate isomerase (EC 5.3.1.1). Genes: tpiA (XthCFBP4691_10555, A0A2S6ZEW9)
  D-glyceraldehyde 3-phosphate = dihydroxyacetone phosphate [RHEA:18585]
